Regulon: Vang01g02030 targets
Species: Vigna angularis
Database: PlantRegMap
Method: promoter motif matches that lie in conserved elements or pass the FunTFBS conservation filter

Targets with a functional binding site (FunTFBS) (28):
Vang0002ss02010, Vang0045ss01510, Vang0070s00460, Vang0121s00760, Vang0189s00240, Vang01g07670, Vang01g09280, Vang0203s00140, Vang02g01210, Vang03g00050, Vang03g03950, Vang03g08580, Vang03g15170, Vang04g00090, Vang04g10180, Vang04g13070, Vang05g02390, Vang05g02440, Vang05g05810, Vang05g09430, Vang06g02740, Vang06g10190, Vang08g04490, Vang11g06510, Vang11g10620,
Vang11g11200, Vang11g13400, Vang11g18580

Targets with a motif in a conserved element (194):
Vang06g22560, Vang04g12860, Vang11g06570, Vang11g12740, Vang06g23670, Vang0063ss00690, Vang09g03490, Vang08g05390, Vang0045ss00870, Vang0010ss01060, Vang02g07200, Vang07g01930, Vang03g00980, Vang0182s00590, Vang1160s00010, Vang07g03790, Vang11g08770, Vang0041ss00350, Vang05g09300, Vang02g07780, Vang0071ss00410, Vang05g06630, Vang0228s00300, Vang0051s00300, Vang08g00150,
Vang0002ss00920, Vang10g01160, Vang0039ss00490, Vang0370s00060, Vang03g09390, Vang01g04240, Vang02g08570, Vang04g10070, Vang11g07660, Vang01g11120, Vang04g15540, Vang0058ss00790, Vang0121s00180, Vang11g17180, Vang02g08200, Vang02g13400, Vang0112s00090, Vang06g07830, Vang04g02950, Vang0041ss00180, Vang03g10320, Vang0746s00050, Vang0017s01150, Vang0490s00010, Vang11g16960,
Vang01g08030, Vang0010ss01040, Vang05g00940, Vang01g14560, Vang0308s00250, Vang09g08730, Vang0254s00100, Vang08g00810, Vang06g22180, Vang0038s00730, Vang0711s00030, Vang01g11910, Vang10g06380, Vang03g02870, Vang0263s00070, Vang04g10890, Vang04g02680, Vang11g04670, Vang02g00100, Vang02g00540, Vang0300s00250, Vang05g02050, Vang06g14880, Vang04g01730, Vang03g14390,
Vang0041ss00680, Vang03g08790, Vang0016ss00080, Vang06g06230, Vang04g02180, Vang0002ss00300, Vang0159s00550, Vang0148s00170, Vang03g13330, Vang01g06770, Vang04g06250, Vang07g04130, Vang0010ss01920, Vang03g11880, Vang0535s00070, Vang04g00300, Vang0010ss00080, Vang10g06680, Vang0620s00010, Vang09g00640, Vang0121s00320, Vang09g05350, Vang0915s00020, Vang11g18260, Vang0300s00020,
Vang0022ss04590, Vang07g07780, Vang0084s00360, Vang04g01840, Vang06g12870, Vang0538s00050, Vang0300s00040, Vang04g03580, Vang04g04360, Vang11g09070, Vang03g05850, Vang04g12600, Vang0121s00710, Vang0923s00010, Vang02g00210, Vang11g05710, Vang02g03890, Vang09g00350, Vang0057ss02230, Vang08g00540, Vang06g17370, Vang0110s00110, Vang06g13050, Vang04g00320, Vang0057s00570,
Vang0002ss01160, Vang0090s00530, Vang01g05730, Vang0057ss02010, Vang0069ss00760, Vang11g02820, Vang04g08610, Vang07g07450, Vang0022ss02490, Vang0058ss00460, Vang1097s00020, Vang06g08110, Vang0057ss01110, Vang04g00880, Vang01g18910, Vang06g11530, Vang01g12060, Vang10g03780, Vang0145s00370, Vang05g03630, Vang03g01280, Vang0041ss00240, Vang0537s00100, Vang06g17870, Vang11g03600,
Vang11g04320, Vang01g17050, Vang09g09110, Vang0452s00100, Vang05g01000, Vang0057s00580, Vang07g00380, Vang09g00770, Vang01g18980, Vang0022ss01290, Vang04g00270, Vang02g02430, Vang0110s00460, Vang11g13310, Vang07g04730, Vang0584s00020, Vang0057ss01680, Vang0071ss00730, Vang0070s00290, Vang04g14660, Vang11g02030, Vang02g00200, Vang01g06180, Vang07g01160, Vang03g05600,
Vang02g15670, Vang06g05660, Vang0033ss00390, Vang03g12610, Vang06g13400, Vang08g06830, Vang09g05380, Vang05g07370, Vang0069ss01420, Vang06g11070, Vang04g13470, Vang11g06650, Vang01g18770, Vang05g04020, Vang02g03590, Vang04g13370, Vang01g03330, Vang01g08740, Vang10g02720
